N-acetylneuraminate degradation in Porphyromonas loveana

Class: Amino-sugar metabolism. Proteins placed by automatic annotation (unreviewed entries).

Sub-pathway: D-fructose 6-phosphate from N-acetylneuraminate
Step 5 of 5: glucosamine-6-phosphate deaminase (EC 3.5.99.6). Genes: nagB (C7382_11711, A0A2U1F6M5)
  alpha-D-glucosamine 6-phosphate + H2O = beta-D-fructose 6-phosphate + NH4(+) [RHEA:12172]
